L-tryptophan biosynthesis in Caldimonas brevitalea

Class: Amino-acid biosynthesis. Proteins placed by automatic annotation (unreviewed entries).

Sub-pathway: L-tryptophan from chorismate
Step 1 of 5: anthranilate synthase (EC 4.1.3.27). Genes: trpE (AAW51_4938, A0A0G3BQC7)
  chorismate + L-glutamine = anthranilate + pyruvate + L-glutamate + H(+) [RHEA:21732]
Step 2 of 5: anthranilate phosphoribosyltransferase (EC 2.4.2.18). Genes: trpD (AAW51_4936, A0A0G3BQC6)
  N-(5-phospho-beta-D-ribosyl)anthranilate + diphosphate = 5-phospho-alpha-D-ribose 1-diphosphate + anthranilate [RHEA:11768]
Step 3 of 5: phosphoribosylanthranilate isomerase (EC 5.3.1.24). Genes: trpF (AAW51_1590, A0A0G3BLQ3)
  N-(5-phospho-beta-D-ribosyl)anthranilate = 1-(2-carboxyphenylamino)-1-deoxy-D-ribulose 5-phosphate [RHEA:21540]
Step 4 of 5: indole-3-glycerol-phosphate synthase (EC 4.1.1.48). Genes: trpC (AAW51_4935, A0A0G3BW66)
  1-(2-carboxyphenylamino)-1-deoxy-D-ribulose 5-phosphate + H(+) = (1S,2R)-1-C-(indol-3-yl)glycerol 3-phosphate + CO2 + H2O [RHEA:23476]
Step 5 of 5: tryptophan synthase (EC 4.2.1.20). Genes: trpB (AAW51_1591, A0A0G3BG57), trpA (AAW51_1592, A0A0G3BK01)
  (1S,2R)-1-C-(indol-3-yl)glycerol 3-phosphate + L-serine = D-glyceraldehyde 3-phosphate + L-tryptophan + H2O [RHEA:10532]
